One subsystem of EMBL GEMs Amphiplicatus metriothermophilus CGMCC 1 12710, a genome-scale metabolic model of Amphiplicatus metriothermophilus CGMCC 1 12710: 45 reactions and 16 genes.
The model file names no subsystems; reactions are grouped by the subsystem or pathway that their identifiers have in BiGG, VMH, KEGG or MetaCyc, so a group may be only a fragment of its pathway.

1. 4-hydroxy-L-threonine transport
   4-Hydroxy-L-threonine [extracellular space] <-> 4-Hydroxy-L-threonine [periplasm]
   Genes: WP_089412908.1

2. Adenosine transport in via proton symport
   Adenosine [extracellular space] + H+ [extracellular space] -> Adenosine [cytosol] + H+ [cytosol]
   Genes: WP_089412112.1

3. Agmatine/putrescine antiporter (periplasm)
   Putrescine [cytosol] + Agmatine [periplasm] <-> Agmatine [cytosol] + Putrescine [periplasm]
   Genes: WP_089413147.1

4. Cadminum transport out via antiport
   Cadmium [cytosol] + H+ [extracellular space] + Potassium [extracellular space] -> H+ [cytosol] + Potassium [cytosol] + Cadmium [extracellular space]

5. Citrate transport in via Ni complex
   Citrate [extracellular space] + H+ [extracellular space] + Nickel [extracellular space] -> Citrate [cytosol] + H+ [cytosol] + Nickel [cytosol]

6. Citrate transport in via Zn complex
   Citrate [extracellular space] + H+ [extracellular space] + Zinc [extracellular space] -> Citrate [cytosol] + H+ [cytosol] + Zinc [cytosol]

7. Copper export via ATPase, EC 3.6.3.4
   ATP [cytosol] + Cu2+ [cytosol] + H2O [cytosol] -> ADP [cytosol] + H+ [cytosol] + Phosphate [cytosol] + Cu2+ [extracellular space]
   Genes: WP_089411951.1 or WP_089412018.1

8. Cytidine transport in via proton symport
   Cytidine [extracellular space] + H+ [extracellular space] -> Cytidine [cytosol] + H+ [cytosol]
   Genes: WP_089412112.1

9. Diacetyl transport out via proton antiport
   H+ [extracellular space] + Diacetyl [cytosol] -> H+ [cytosol] + Diacetyl [extracellular space]

10. D-alanine transport via proton symport
   D-Alanine [extracellular space] + H+ [extracellular space] <-> D-Alanine [cytosol] + H+ [cytosol]
   Genes: WP_089410857.1 or WP_089413205.1

11. Dextrin transport in via proton symport
   H+ [extracellular space] + Dextrin [extracellular space] -> H+ [cytosol] + Dextrin [cytosol]

12. Dihydroxyacetone transport via facilitated diffusion
   Dihydroxyacetone [extracellular space] <-> Dihydroxyacetone [cytosol]

13. D-serine transport via proton symport
   H+ [extracellular space] + D-Serine [extracellular space] <-> H+ [cytosol] + D-Serine [cytosol]
   Genes: WP_089410857.1

14. 1-deoxy-d-xyluose transport
   1-deoxy-D-xylulose [extracellular space] <-> 1-deoxy-D-xylulose [periplasm]
   Genes: WP_089412908.1

15. Iron  III  dicitrate transport via ABC system
   ATP [cytosol] + H2O [cytosol] + 2 Citrate [extracellular space] + Fe3+ [extracellular space] -> ADP [cytosol] + 2 Citrate [cytosol] + Fe3+ [cytosol] + H+ [cytosol] + Phosphate [cytosol]
   Genes: WP_089411892.1

16. D-fructose transport via PEP:Pyr PTS
   Phosphoenolpyruvate [cytosol] + D-Fructose [extracellular space] -> D-Fructose 1-phosphate [cytosol] + Pyruvate [cytosol]
   Genes: WP_089411312.1

17. D-fructose transport in via proton symport (periplasm)
   D-Fructose [periplasm] + H+ [periplasm] -> D-Fructose [cytosol] + H+ [cytosol]
   Genes: WP_089412715.1

18. D-galactonate transport via proton symport, reversible
   D-Galactonate [extracellular space] + H+ [extracellular space] <-> D-Galactonate [cytosol] + H+ [cytosol]

19. Glucan transport via ATP transporter
   ATP [cytosol] + H2O [cytosol] + Beta-1,3/1,4-glucan (Barley, n=6, Glc beta1->3,4 Glc) [extracellular space] -> ADP [cytosol] + H+ [cytosol] + Phosphate [cytosol] + Beta-1,3/1,4-glucan (Barley, n=6, Glc beta1->3,4 Glc) [cytosol]

20. Glucan transport via ATP transporter
   ATP [cytosol] + H2O [cytosol] + Beta-1,3/1,4-glucan (Barley, n=4, Glc beta1->3,4 Glc) [extracellular space] -> ADP [cytosol] + H+ [cytosol] + Phosphate [cytosol] + Beta-1,3/1,4-glucan (Barley, n=4, Glc beta1->3,4 Glc) [cytosol]

21. L glutamate transport via proton symport  reversible
   L-Glutamate [extracellular space] + H+ [extracellular space] <-> L-Glutamate [cytosol] + H+ [cytosol]
   Genes: WP_089410911.1

22. Na+/glutamate symport
   L-Glutamate [extracellular space] + Sodium [extracellular space] -> L-Glutamate [cytosol] + Sodium [cytosol]
   Genes: WP_089410911.1

23. Glycerol 3 phosphate transport in via proton symport
   Glycerol 3-phosphate [extracellular space] + H+ [extracellular space] -> Glycerol 3-phosphate [cytosol] + H+ [cytosol]

24. Glycine betaine transport via proton symport, reversible
   Glycine betaine [extracellular space] + H+ [extracellular space] <-> Glycine betaine [cytosol] + H+ [cytosol]
   Genes: WP_089410907.1

25. Hexanesulfonate transport via ABC system
   ATP [cytosol] + H2O [cytosol] + Hexanesulfonate [extracellular space] -> ADP [cytosol] + H+ [cytosol] + Phosphate [cytosol] + Hexanesulfonate [cytosol]

26. Indoleacetaldehyde transport  extracellular
   Indole 3 acetaldehyde [cytosol] <-> Indole 3 acetaldehyde [extracellular space]

27. Inositol transport in via proton symport
   H+ [extracellular space] + Myo-Inositol [extracellular space] <-> H+ [cytosol] + Myo-Inositol [cytosol]

28. Laminoribiose transport via ABC-transporter
   ATP [cytosol] + H2O [cytosol] + Laminaribiose [extracellular space] -> ADP [cytosol] + H+ [cytosol] + Phosphate [cytosol] + Laminaribiose [cytosol]

29. MALTHPabc
   ATP [cytosol] + H2O [cytosol] + Maltoheptaose [extracellular space] -> ADP [cytosol] + H+ [cytosol] + Maltoheptaose [cytosol] + Phosphate [cytosol]

30. MAN6P transport inout via proton symport
   H+ [extracellular space] + D-Mannose 6-phosphate [extracellular space] <-> H+ [cytosol] + D-Mannose 6-phosphate [cytosol]

31. Magnesium transport in/out via permease (no H+)
   Magnesium [extracellular space] -> Magnesium [cytosol]
   Genes: WP_089412799.1

32. Manganese transport in via proton symport
   H+ [extracellular space] + Mn2+ [extracellular space] -> H+ [cytosol] + Mn2+ [cytosol]
   Genes: WP_089410906.1

33. Ammonia ireversible transport (periplasm)
   H+ [periplasm] + Ammonium [periplasm] -> H+ [cytosol] + Ammonium [cytosol]
   Genes: WP_089410932.1

34. O-antigen unit (O5) translocase
   H+ [periplasm] + Undecaprenyl diphosphate galactose-rhamnose-mannose-abequose-acetyl [cytosol] -> H+ [cytosol] + Undecaprenyl diphosphate galactose-rhamnose-mannose-abequose-acetyl [periplasm]

35. O-antigen unit (O5) translocase
   Undecaprenyl diphosphate galactose-rhamnose-mannose-abequose-acetyl [periplasm] -> Undecaprenyl diphosphate galactose-rhamnose-mannose-abequose-acetyl [extracellular space]

36. Sulfate transport in via proton symport
   H+ [extracellular space] + Sulfate [extracellular space] -> H+ [cytosol] + Sulfate [cytosol]
   Genes: WP_089413058.1

37. Spermidine transport via ABC system, EC 3.6.3.31
   ATP [cytosol] + H2O [cytosol] + Spermidine [extracellular space] -> ADP [cytosol] + H+ [cytosol] + Phosphate [cytosol] + Spermidine [cytosol]

38. Sulfur diffusion
   Sulfur [extracellular space] <-> Sulfur [cytosol]
   Genes: none (spontaneous)

39. Sulfate transport via ABC system, EC 3.6.3.25
   ATP [cytosol] + H2O [cytosol] + Sulfate [extracellular space] -> ADP [cytosol] + H+ [cytosol] + Phosphate [cytosol] + Sulfate [cytosol]
   Genes: WP_089413058.1

40. Thymidine transport in via proton symport
   H+ [extracellular space] + Thymidine [extracellular space] -> H+ [cytosol] + Thymidine [cytosol]
   Genes: WP_089412112.1

41. Trehalose transport via PEP:Pyr PTS, EC 2.7.1.69
   Phosphoenolpyruvate [cytosol] + Trehalose [extracellular space] -> Pyruvate [cytosol] + Alpha,alpha'-Trehalose 6-phosphate [cytosol]

42. Thiosulfate transport via ABC system, EC 3.6.3.25
   ATP [cytosol] + H2O [cytosol] + Thiosulfate [extracellular space] -> ADP [cytosol] + H+ [cytosol] + Phosphate [cytosol] + Thiosulfate [cytosol]
   Genes: WP_089413058.1

43. Xylotriose ABC transport
   ATP [cytosol] + H2O [cytosol] + Xylotriose [extracellular space] -> ADP [cytosol] + H+ [cytosol] + Phosphate [cytosol] + Xylotriose [cytosol]

44. Oligo-xylan ABC transport
   ATP [cytosol] + H2O [cytosol] + Xylan (4 backbone units, 1 glcur side chain) [extracellular space] -> ADP [cytosol] + H+ [cytosol] + Phosphate [cytosol] + Xylan (4 backbone units, 1 glcur side chain) [cytosol]

45. Xylobiose ABC transport
   ATP [cytosol] + H2O [cytosol] + Xylobiose [extracellular space] -> ADP [cytosol] + H+ [cytosol] + Phosphate [cytosol] + Xylobiose [cytosol]

Genes: WP_089412908.1, WP_089412112.1, WP_089413147.1, WP_089411951.1, WP_089412018.1, WP_089410857.1, WP_089413205.1, WP_089411892.1, WP_089411312.1, WP_089412715.1, WP_089410911.1, WP_089410907.1, WP_089412799.1, WP_089410906.1, WP_089410932.1, WP_089413058.1

Subsystem: Transport